# Protein homeostasis > autophagy > phagophore expansion > membrane shuttling > ATG9-transport factor (ATG27)

Organism: Brassica rapa
Source: MapMan bin assignment (PLAZA 5.0)

Genes assigned to this bin (1):
- BraA05t19578Z

Identifier: 19.3.3.5.2
Parent bin: Protein homeostasis > autophagy > phagophore expansion > membrane shuttling
